EMBL GEMs Dechloromonas agitata is5: Arginine and proline metabolism
Organism: Dechloromonas agitata is5
30 reactions and 27 genes.
The model file names no subsystems; reactions are grouped by the subsystem or pathway that their identifiers have in BiGG, VMH, KEGG or MetaCyc, so a group may be only a fragment of its pathway.

- S-Adenosyl-L-methionine + H+ => S-Adenosylmethioninamine + CO2 in the cytosol. Adenosylmethionine decarboxylase (EC 4.1.1.50), encoded by WP_027456962.1.
- S-Adenosylmethioninamine + Putrescine => 5-Methylthioadenosine + H+ + Spermidine in the cytosol. Spermidine synthase (EC 2.5.1.16), encoded by WP_027457385.1 or WP_051453146.1.
- 5-Methylthioadenosine + Phosphate => Adenine + 5-Methylthio-5-deoxy-D-ribose 1-phosphate in the cytosol. 5  methylthioadenosine phosphorylase (EC 2.4.2.28), encoded by WP_027458613.1.
- 5-Methylthio-5-deoxy-D-ribose 1-phosphate <=> 5-Methylthio-5-deoxy-D-ribulose 1-phosphate in the cytosol. 5-methylthioribose-1-phosphate isomerase (EC 5.3.1.23), encoded by WP_027457776.1.
- 5-Methylthio-5-deoxy-D-ribulose 1-phosphate => H2O + 2,3-diketo-5-methylthio-1-phosphopentane in the cytosol. 5-Methylthio-5-deoxy-D-ribulose 1-phosphate dehydratase (EC 4.2.1.109), no gene assigned.
- 3 H2O + 2,3-diketo-5-methylthio-1-phosphopentane => Formate + 6 H+ + Phosphate + 2-keto-4-methylthiobutyrate in the cytosol. 2 3 diketo 5 methylthio 1 phosphopentane degradation reaction, no gene assigned.
- L-Glutamate + 2-keto-4-methylthiobutyrate => 2-Oxoglutarate + L-Methionine in the cytosol. 2-keto-4-methylthiobutyrate transamination (EC 2.6.1.5, 2.6.1.57), encoded by WP_027458459.1.
- 4-Aminobutanoate + 2-Oxoglutarate => L-Glutamate + Succinic semialdehyde in the cytosol. 4-aminobutyrate transaminase (EC 2.6.1.19), encoded by WP_027457970.1.
- Acetyl-CoA + L-Glutamate => N-Acetyl-L-glutamate + CoA + H+ in the cytosol. N-acetylglutamate synthase (EC 2.3.1.1), encoded by WP_027456503.1 or WP_027457665.1.
- N-Acetyl-L-glutamate + ATP => N-Acetyl-L-glutamyl 5-phosphate + ADP in the cytosol. Acetylglutamate kinase (EC 2.7.2.8), encoded by WP_027457587.1.
- N-Acetyl-L-glutamate 5-semialdehyde + NADP+ + Phosphate <=> N-Acetyl-L-glutamyl 5-phosphate + H+ + NADPH in the cytosol. N-acetyl-g-glutamyl-phosphate reductase (EC 1.2.1.38), encoded by WP_027458315.1.
- N2-Acetyl-L-ornithine + 2-Oxoglutarate <=> N-Acetyl-L-glutamate 5-semialdehyde + L-Glutamate in the cytosol. Acetylornithine transaminase (EC 2.6.1.11), encoded by WP_027457970.1.
- ATP + L-Glutamate => ADP + L-Glutamate 5-phosphate in the cytosol. Glutamate 5-kinase (EC 2.7.2.11), encoded by WP_051453020.1.
- L-Glutamate 5-phosphate + H+ + NADPH => L-Glutamate 5-semialdehyde + NADP+ + Phosphate in the cytosol. Glutamate-5-semialdehyde dehydrogenase (EC 1.2.1.41), encoded by WP_027456529.1.
- L-Glutamate 5-semialdehyde => 1-Pyrroline-5-carboxylate + H+ + H2O in the cytosol. L-glutamate 5-semialdehyde dehydratase (spontaneous), spontaneous (no gene).
- 1-Pyrroline-5-carboxylate + 2 H2O + NAD+ => L-Glutamate + H+ + NADH in the cytosol. 1-pyrroline-5-carboxylate dehydrogenase (EC 1.5.1.12), encoded by WP_027458672.1.
- 1-Pyrroline-5-carboxylate + 2 H+ + NADPH => NADP+ + L-Proline in the cytosol. Pyrroline-5-carboxylate reductase (EC 1.5.1.2), encoded by WP_027457292.1.
- FAD + L-Proline => 1-Pyrroline-5-carboxylate + FADH2 + H+ in the cytosol. Proline dehydrogenase (EC 1.5.99.8), encoded by WP_027458672.1.
- H2O + NAD+ + Succinic semialdehyde => 2 H+ + NADH + Succinate in the cytosol. Succinate-semialdehyde dehydrogenase (NAD) (EC 1.2.1.24), encoded by WP_027457374.1.
- H2O + NADP+ + Succinic semialdehyde => 2 H+ + NADPH + Succinate in the cytosol. Succinate-semialdehyde dehydrogenase (NADP) (EC 1.2.1.79), encoded by WP_027457374.1.
- 2-Oxoglutarate + Ornithine => L-Glutamate + L-Glutamate 5-semialdehyde in the cytosol. Ornithine transaminase (EC 2.6.1.13), encoded by WP_084019650.1.
- 2-Oxoglutarate + Putrescine => 4-Aminobutanal + L-Glutamate in the cytosol. Putrescine Transaminase (EC 2.6.1.82), no gene assigned.
- H2O + L-Prolinylglycine => Glycine + L-Proline in the cytosol. Aminopeptidase (pro-gly), encoded by WP_027457459.1 or WP_027458629.1 or WP_027459075.1.
- 2 ATP + L-Glutamine + H2O + Bicarbonate => 2 ADP + Carbamoyl phosphate + L-Glutamate + 2 H+ + Phosphate in the cytosol. Carbamoyl-phosphate synthase (glutamine-hydrolysing) (EC 6.3.5.5), encoded by WP_027456263.1 or WP_035855087.1 or (WP_027456263.1 and WP_035855087.1).
- Carbamoyl phosphate + Ornithine <=> L-Citrulline + H+ + Phosphate in the cytosol. Ornithine carbamoyltransferase (EC 2.1.3.3), encoded by WP_035854715.1.
- L-Aspartate + ATP + L-Citrulline => AMP + N(omega)-(L-Arginino)succinate + H+ + Diphosphate in the cytosol. Argininosuccinate synthase (EC 6.3.4.5), encoded by WP_027457972.1.
- N(omega)-(L-Arginino)succinate <=> L-Arginine + Fumarate in the cytosol. Argininosuccinate lyase (EC 4.3.2.1), encoded by WP_027457454.1.
- L-Arginine + H+ => Agmatine + CO2 in the cytosol. Arginine decarboxylase (EC 4.1.1.19), encoded by WP_027457514.1.
- Agmatine + H2O => Putrescine + Urea in the cytosol. Agmatinase (EC 3.5.3.11), no gene assigned.
- Ornithine => Ammonium + L-Proline in the cytosol. Ornithine cyclodeaminase (EC 4.3.1.12), encoded by WP_027457757.1.

Genes: WP_027457970.1, WP_027457587.1, WP_027456503.1, WP_027457665.1, WP_027456962.1, WP_027458315.1, WP_027457459.1, WP_027458629.1, WP_027459075.1, WP_027457514.1, WP_027457454.1, WP_027457972.1, WP_027456263.1, WP_035855087.1, WP_027456529.1, WP_051453020.1, WP_027458613.1, WP_027457776.1, WP_035854715.1, WP_027457757.1, WP_084019650.1, WP_027458672.1, WP_027457292.1, WP_027457385.1, WP_051453146.1, WP_027457374.1, WP_027458459.1